One subsystem of AGORA2 Bacteroides thetaiotaomicron ERR2230081, a genome-scale metabolic model of Bacteroides thetaiotaomicron ERR2230081, version 2.01: 111 reactions and 19 genes.

1. 1-tetradecanoyl-sn-glycerol 3-phosphate O-acyltransferase (n-C12:0), EC 2.3.1.51
   1-acyl-sn-glycerol 3-phosphate(2-) + Dodecanoyl-ACP (n-C12:0ACP) => acyl carrier protein + 1,2-didodecanoyl-sn-glycerol 3-phosphate  (cytosol)
   Genes: ERR2230081.contigs.RAST.CDS.5308

2. 2-methylbutanoyl-CoA[acyl-carrier-protein] transferase, EC 2.3.1.180
   2-methylbutanoyl-CoA(4-) + acyl carrier protein <=> 2-methylbutanoyl-ACP,2-methylbutyryl-ACP + CoA  (cytosol)
   Genes: ERR2230081.contigs.RAST.CDS.510

3. 14-methyl-hexa-decanoyl-ACP[acyl-carrier-protein] transferase, EC 2.3.1.180
   14-methyl-hexa-decanoyl-ACP + CoA <=> acyl carrier protein + fa12coa,Anteiso-C17:0 CoA Anteisoheptadecanoyl-CoA  (cytosol)
   Genes: ERR2230081.contigs.RAST.CDS.510

4. 12-methyl-tetra-decanoyl-ACP[acyl-carrier-protein] transferase, EC 2.3.1.180
   12-methyl-tetra-decanoyl-ACP + CoA <=> acyl carrier protein + fa4coa,Anteiso-C15:0 CoA Anteisopentadecanoyl-CoA  (cytosol)
   Genes: ERR2230081.contigs.RAST.CDS.510

5. 2-methylpropionyl-CoA[acyl-carrier-protein] transferase, EC 2.3.1.180
   acyl carrier protein + isobutyryl-CoA(4-) <=> 2-methylpropionyl-ACP,isobutyryl-ACP + CoA  (cytosol)
   Genes: ERR2230081.contigs.RAST.CDS.510

6. 14-methyl-pentadecanoyl-ACP[acyl-carrier-protein] transferase, EC 2.3.1.180
   14-methyl-pentadecanoyl-ACP + CoA <=> acyl carrier protein + fa6coa,Iso-C16:0 CoA Isohexadecanoyl-CoA  (cytosol)
   Genes: ERR2230081.contigs.RAST.CDS.510

7. 15-methyl-hexa-decanoyl-ACP[acyl-carrier-protein] transferase, EC 2.3.1.180
   15-methyl-hexa-decanoyl-ACP + CoA <=> acyl carrier protein + fa11coa, Iso-C17:0 CoA Isoheptadecanoyl-CoA  (cytosol)
   Genes: ERR2230081.contigs.RAST.CDS.510

8. 13-methyl-tetra-decanoyl-ACP[acyl-carrier-protein] transferase, EC 2.3.1.180
   13-methyl-tetra-decanoyl-ACP + CoA <=> acyl carrier protein + fa3coa,Iso-C15:0 CoA Isopentadecanoyl-CoA  (cytosol)
   Genes: ERR2230081.contigs.RAST.CDS.510

9. 12-methyl-tridecanoyl-ACP[acyl-carrier-protein] transferase, EC 2.3.1.180
   12-methyl-tridecanoyl-ACP + CoA <=> acyl carrier protein + fa1coa,Iso-C14:0 CoA Isotetradecanoyl-CoA  (cytosol)
   Genes: ERR2230081.contigs.RAST.CDS.510

10. 3-methylbutanoyl-CoA[acyl-carrier-protein] transferase, EC 2.3.1.180
   acyl carrier protein + Isovaleryl-CoA <=> 3-methylbutanoyl-ACP,isovaleryl-ACP + CoA  (cytosol)
   Genes: ERR2230081.contigs.RAST.CDS.510

11. hexadecanoyl-ACP[acyl-carrier-protein] transferase, EC 2.3.1.180
   CoA + Palmitoyl-ACP (n-C16:0ACP) <=> acyl carrier protein + Palmitoyl-CoA (n-C16:0CoA)  (cytosol)
   Genes: ERR2230081.contigs.RAST.CDS.510

12. stearyl-ACP[acyl-carrier-protein] transferase, EC 2.3.1.180
   CoA + Octadecanoyl-ACP (n-C18:0ACP) <=> acyl carrier protein + Stearoyl-CoA (n-C18:0CoA)  (cytosol)
   Genes: ERR2230081.contigs.RAST.CDS.510

13. tetradecanoyl-ACP[acyl-carrier-protein] transferase, EC 2.3.1.180
   CoA + Myristoyl-ACP (n-C14:0ACP) <=> acyl carrier protein + Tetradecanoyl-CoA (n-C14:0CoA)  (cytosol)
   Genes: ERR2230081.contigs.RAST.CDS.510

14. myristoyl-1-acylglycerol-3-phosphate O-acyltransferase, EC 2.3.1.51
   1-tetradecanoyl-sn-glycerol 3-phosphate + Tetradecanoyl-CoA (n-C14:0CoA) => CoA + 1,2-ditetradecanoyl-sn-glycerol 3-phosphate  (cytosol)
   Genes: ERR2230081.contigs.RAST.CDS.5308

15. CDP-diacylglycerol synthetase (n-C14:0), EC 2.7.7.41
   CTP + H+ + 1,2-ditetradecanoyl-sn-glycerol 3-phosphate => CDP-1,2-ditetradecanoylglycerol + Diphosphate  (cytosol)
   Genes: ERR2230081.contigs.RAST.CDS.3608

16. Phosphatidylglycerol synthase (n-C14:0), EC 2.7.8.5
   CDP-1,2-ditetradecanoylglycerol + Glycerol 3-phosphate => CMP + H+ + Phosphatidylglycerophosphate (ditetradecanoyl, n-C14:0)  (cytosol)
   Genes: ERR2230081.contigs.RAST.CDS.938

17. phosphatidylglycerol phosphate phosphatase (n-C14:0), EC 3.1.3.27
   H2O + Phosphatidylglycerophosphate (ditetradecanoyl, n-C14:0) => Phosphatidylglycerol (ditetradecanoyl, n-C14:0) + phosphate  (cytosol)
   Genes: ERR2230081.contigs.RAST.CDS.936

18. myristoyl-cardiolipin synthase, EC 2.7.8.-
   2 Phosphatidylglycerol (ditetradecanoyl, n-C14:0) <=> cardiolipin (tetratetradecanoyl, n-C14:0) + Glycerol  (cytosol)
   Genes: ERR2230081.contigs.RAST.CDS.3580 or ERR2230081.contigs.RAST.CDS.3851

19. palmitoyl-cardiolipin synthase, EC 2.7.8.-
   2 Phosphatidylglycerol (dihexadecanoyl, n-C16:0) <=> cardiolipin (tetrahexadecanoyl, n-C16:0) + Glycerol  (cytosol)
   Genes: ERR2230081.contigs.RAST.CDS.3851 or ERR2230081.contigs.RAST.CDS.3580

20. stearoyl-cardiolipin synthase, EC 2.7.8.-
   2 Phosphatidylglycerol (dioctadecanoyl, n-C18:0) <=> cardiolipin (tetraoctadecanoyl, n-C18:0) + Glycerol  (cytosol)
   Genes: ERR2230081.contigs.RAST.CDS.3851 or ERR2230081.contigs.RAST.CDS.3580

21. anteisopentadecanoyl-cardiolipin synthase, EC 2.7.8.-
   2 Phosphatidylglycerol (12-methyl-tetradecanoyl, anteiso-C15) <=> cardiolipin (12-methyl-tetradecanoyl, anteiso-C15) + Glycerol  (cytosol)
   Genes: ERR2230081.contigs.RAST.CDS.3851 or ERR2230081.contigs.RAST.CDS.3580

22. anteisoheptadecanoyl-cardiolipin synthase, EC 2.7.8.-
   2 Phosphatidylglycerol (14-methyl-hexadecanoyl, anteiso-C17) <=> cardiolipin (14-methyl-hexadecanoyl, anteiso-C17) + Glycerol  (cytosol)
   Genes: ERR2230081.contigs.RAST.CDS.3580 or ERR2230081.contigs.RAST.CDS.3851

23. isotetradecanoyl-cardiolipin synthase, EC 2.7.8.-
   2 Phosphatidylglycerol (12-methyltridecanoyl, iso-C14) <=> cardiolipin (12-methyl-tridecanoyl, iso-C14) + Glycerol  (cytosol)
   Genes: ERR2230081.contigs.RAST.CDS.3851 or ERR2230081.contigs.RAST.CDS.3580

24. isopentadecanoyl-cardiolipin synthase, EC 2.7.8.-
   2 Phosphatidylglycerol (13-methyltetradecanoyl, iso-C15) <=> cardiolipin (13-methyl-tetradecanoyl, iso-C15) + Glycerol  (cytosol)
   Genes: ERR2230081.contigs.RAST.CDS.3580 or ERR2230081.contigs.RAST.CDS.3851

25. isohexadecanoyl-cardiolipin synthase, EC 2.7.8.-
   2 Phosphatidylglycerol (14-methylpentadecanoyl, iso-C16) <=> cardiolipin (14-methyl-pentadecanoyl, iso-C16) + Glycerol  (cytosol)
   Genes: ERR2230081.contigs.RAST.CDS.3580 or ERR2230081.contigs.RAST.CDS.3851

26. isoheptadecanoyl-cardiolipin synthase, EC 2.7.8.-
   2 Phosphatidylglycerol (15-methyl-hexadecanoyl, iso-C17) <=> cardiolipin (15-methyl-hexadecanoyl, iso-C17) + Glycerol  (cytosol)
   Genes: ERR2230081.contigs.RAST.CDS.3851 or ERR2230081.contigs.RAST.CDS.3580

27. Glycerol Kinase, EC 2.7.1.30
   ATP + Glycerol => ADP + Glycerol 3-phosphate + H+  (cytosol)

28. anteisoheptadecanoyl-glycerol-3-phosphate O-acyltransferase, EC 2.3.1.15
   fa12coa,Anteiso-C17:0 CoA Anteisoheptadecanoyl-CoA + Glycerol 3-phosphate => 1-anteisoheptadecanoyl-sn-glycerol 3-phosphate (14-methyl-hexadecanoyl, anteiso-C17) + CoA  (cytosol)

29. anteisoheptadecanoyl-1-acylglycerol-3-phosphate O-acyltransferase, EC 2.3.1.51
   1-anteisoheptadecanoyl-sn-glycerol 3-phosphate (14-methyl-hexadecanoyl, anteiso-C17) + fa12coa,Anteiso-C17:0 CoA Anteisoheptadecanoyl-CoA => CoA + 1,2-dianteisoheptadecanoyl-sn-glycerol 3-phosphate (14-methyl-hexadecanoyl, anteiso-C17)  (cytosol)
   Genes: ERR2230081.contigs.RAST.CDS.5308

30. anteisoheptadecanoyl-phosphatidate cytidylyltransferase, EC 2.7.7.41
   CTP + H+ + 1,2-dianteisoheptadecanoyl-sn-glycerol 3-phosphate (14-methyl-hexadecanoyl, anteiso-C17) => CDP-1,2-dianteisoheptadecanoylglycerol (14-methyl-hexadecanoyl, anteiso-C17) + Diphosphate  (cytosol)
   Genes: ERR2230081.contigs.RAST.CDS.3608

31. anteisoheptadecanoyl-CDPdiacylglycerolsn-glycerol-3-phosphate 3-phosphatidyltransferase, EC 2.7.8.5
   CDP-1,2-dianteisoheptadecanoylglycerol (14-methyl-hexadecanoyl, anteiso-C17) + Glycerol 3-phosphate => CMP + H+ + Phosphatidylglycerophosphate (14-methyl-hexadecanoyl, anteiso-C17)  (cytosol)
   Genes: ERR2230081.contigs.RAST.CDS.938

32. anteisoheptadecanoyl-Phosphatidylglycerophosphate phosphohydrolase, EC 3.1.3.27
   H2O + Phosphatidylglycerophosphate (14-methyl-hexadecanoyl, anteiso-C17) => Phosphatidylglycerol (14-methyl-hexadecanoyl, anteiso-C17) + phosphate  (cytosol)
   Genes: ERR2230081.contigs.RAST.CDS.936

33. anteisoheptadecanoyl-CDPdiacylglycerol-serine O-phosphatidyltransferase, EC 2.7.8.8
   CDP-1,2-dianteisoheptadecanoylglycerol (14-methyl-hexadecanoyl, anteiso-C17) + L-serine => CMP + H+ + Phosphatidylserine (14-methyl-hexadecanoyl, anteiso-C17)  (cytosol)
   Genes: ERR2230081.contigs.RAST.CDS.3727

34. anteisoheptadecanoyl-phosphatidylserine decarboxylase, EC 4.1.1.65
   H+ + Phosphatidylserine (14-methyl-hexadecanoyl, anteiso-C17) => CO2 + Phosphatidylethanolamine (14-methyl-hexadecanoyl, anteiso-C17)  (cytosol)
   Genes: ERR2230081.contigs.RAST.CDS.3728

35. isoheptadecanoyl-glycerol-3-phosphate O-acyltransferase, EC 2.3.1.15
   Glycerol 3-phosphate + fa11coa, Iso-C17:0 CoA Isoheptadecanoyl-CoA => 1-isoheptadecanoyl-sn-glycerol 3-phosphate (15-methyl-hexadecanoyl, iso-C17) + CoA  (cytosol)

36. isoheptadecanoyl-1-acylglycerol-3-phosphate O-acyltransferase, EC 2.3.1.51
   1-isoheptadecanoyl-sn-glycerol 3-phosphate (15-methyl-hexadecanoyl, iso-C17) + fa11coa, Iso-C17:0 CoA Isoheptadecanoyl-CoA => CoA + 1,2-diisoheptadecanoyl-sn-glycerol 3-phosphate (15-methyl-hexadecanoyl, iso-C17)  (cytosol)
   Genes: ERR2230081.contigs.RAST.CDS.5308

37. isoheptadecanoyl-phosphatidate cytidylyltransferase, EC 2.7.7.41
   CTP + H+ + 1,2-diisoheptadecanoyl-sn-glycerol 3-phosphate (15-methyl-hexadecanoyl, iso-C17) => CDP-1,2-diisoheptadecanoylglycerol (15-methyl-hexadecanoyl, iso-C17) + Diphosphate  (cytosol)
   Genes: ERR2230081.contigs.RAST.CDS.3608

38. isoheptadecanoyl-CDPdiacylglycerolsn-glycerol-3-phosphate 3-phosphatidyltransferase, EC 2.7.8.5
   CDP-1,2-diisoheptadecanoylglycerol (15-methyl-hexadecanoyl, iso-C17) + Glycerol 3-phosphate => CMP + H+ + Phosphatidylglycerophosphate (15-methyl-hexadecanoyl, iso-C17)  (cytosol)
   Genes: ERR2230081.contigs.RAST.CDS.938

39. isoheptadecanoyl-Phosphatidylglycerophosphate phosphohydrolase, EC 3.1.3.27
   H2O + Phosphatidylglycerophosphate (15-methyl-hexadecanoyl, iso-C17) => Phosphatidylglycerol (15-methyl-hexadecanoyl, iso-C17) + phosphate  (cytosol)
   Genes: ERR2230081.contigs.RAST.CDS.936

40. isoheptadecanoyl-CDPdiacylglycerol-serine O-phosphatidyltransferase, EC 2.7.8.8
   CDP-1,2-diisoheptadecanoylglycerol (15-methyl-hexadecanoyl, iso-C17) + L-serine => CMP + H+ + Phosphatidylserine (15-methyl-hexadecanoyl, iso-C17)  (cytosol)
   Genes: ERR2230081.contigs.RAST.CDS.3727

41. isoheptadecanoyl-phosphatidylserine decarboxylase, EC 4.1.1.65
   H+ + Phosphatidylserine (15-methyl-hexadecanoyl, iso-C17) => CO2 + Phosphatidylethanolamine (15-methyl-hexadecanoyl, iso-C17)  (cytosol)
   Genes: ERR2230081.contigs.RAST.CDS.3728

42. Glycerol-3-Phosphate Dehydrogenase (NAD), EC 1.1.1.94
   Glycerol 3-phosphate + NAD+ <=> Dihydroxyacetone phosphate + H+ + NADH  (cytosol)
   Genes: ERR2230081.contigs.RAST.CDS.3237

43. Alkaline Phosphatase, EC 3.1.3.1
   Dihydroxyacetone phosphate + H2O => glycerone + phosphate  (cytosol)
   Genes: ERR2230081.contigs.RAST.CDS.2798 or ERR2230081.contigs.RAST.CDS.4992

44. glycerol-3-phosphate dehydrogenase (NADP), EC 1.1.1.94
   Glycerol 3-phosphate + NADP+ => Dihydroxyacetone phosphate + H+ + NADPH  (cytosol)
   Genes: ERR2230081.contigs.RAST.CDS.3237

45. Phosphatidylglycerol synthase (n-C12:0), EC 2.7.8.5
   CDP-1,2-didodecanoylglycerol + Glycerol 3-phosphate => CMP + H+ + Phosphatidylglycerophosphate (didodecanoyl, n-C12:0)  (cytosol)
   Genes: ERR2230081.contigs.RAST.CDS.938

46. phosphatidylglycerol phosphate phosphatase (n-C14:0), EC 3.1.3.27
   H2O + Phosphatidylglycerophosphate (didodecanoyl, n-C12:0) => Phosphatidylglycerol (didodecanoyl, n-C12:0) + phosphate  (cytosol)
   Genes: ERR2230081.contigs.RAST.CDS.936

47. Phosphatidylglycerol synthase (n-C14:1), EC 2.7.8.5
   CDP-1,2-ditetradec-7-enoylglycerol + Glycerol 3-phosphate => CMP + H+ + Phosphatidylglycerophosphate (ditetradec-7-enoyl, n-C14:1)  (cytosol)
   Genes: ERR2230081.contigs.RAST.CDS.938

48. phosphatidylglycerol phosphate phosphatase (n-C14:1), EC 3.1.3.27
   H2O + Phosphatidylglycerophosphate (ditetradec-7-enoyl, n-C14:1) => Phosphatidylglycerol (ditetradec-7-enoyl, n-C14:1) + phosphate  (cytosol)
   Genes: ERR2230081.contigs.RAST.CDS.936

49. Phosphatidylglycerol synthase (n-C16:0), EC 2.7.8.5
   CDP-1,2-dihexadecanoylglycerol + Glycerol 3-phosphate => CMP + H+ + Phosphatidylglycerophosphate (dihexadecanoyl, n-C16:0)  (cytosol)
   Genes: ERR2230081.contigs.RAST.CDS.938

50. phosphatidylglycerol phosphate phosphatase (n-C16:0), EC 3.1.3.27
   H2O + Phosphatidylglycerophosphate (dihexadecanoyl, n-C16:0) => Phosphatidylglycerol (dihexadecanoyl, n-C16:0) + phosphate  (cytosol)
   Genes: ERR2230081.contigs.RAST.CDS.936

51. Phosphatidylglycerol synthase (n-C16:1), EC 2.7.8.5
   CDP-1,2-dihexadec-9-enoylglycerol + Glycerol 3-phosphate => CMP + H+ + Phosphatidylglycerophosphate (dihexadec-9-enoyl, n-C16:1)  (cytosol)
   Genes: ERR2230081.contigs.RAST.CDS.938

52. phosphatidylglycerol phosphate phosphatase (n-C16:1), EC 3.1.3.27
   H2O + Phosphatidylglycerophosphate (dihexadec-9-enoyl, n-C16:1) => Phosphatidylglycerol (dihexadec-9-enoyl, n-C16:1) + phosphate  (cytosol)
   Genes: ERR2230081.contigs.RAST.CDS.936

53. Phosphatidylglycerol synthase (n-C18:0), EC 2.7.8.5
   CDP-1,2-dioctadecanoylglycerol + Glycerol 3-phosphate => CMP + H+ + Phosphatidylglycerophosphate (dioctadecanoyl, n-C18:0)  (cytosol)
   Genes: ERR2230081.contigs.RAST.CDS.938

54. phosphatidylglycerol phosphate phosphatase (n-C18:0), EC 3.1.3.27
   H2O + Phosphatidylglycerophosphate (dioctadecanoyl, n-C18:0) => Phosphatidylglycerol (dioctadecanoyl, n-C18:0) + phosphate  (cytosol)
   Genes: ERR2230081.contigs.RAST.CDS.936

55. Phosphatidylglycerol synthase (n-C18:1), EC 2.7.8.5
   CDP-1,2-dioctadec-11-enoylglycerol + Glycerol 3-phosphate => CMP + H+ + Phosphatidylglycerophosphate (dioctadec-11-enoyl, n-C18:1)  (cytosol)
   Genes: ERR2230081.contigs.RAST.CDS.938

56. phosphatidylglycerol phosphate phosphatase (n-C18:1), EC 3.1.3.27
   H2O + Phosphatidylglycerophosphate (dioctadec-11-enoyl, n-C18:1) => Phosphatidylglycerol (dioctadec-11-enoyl, n-C18:1) + phosphate  (cytosol)
   Genes: ERR2230081.contigs.RAST.CDS.936

57. anteisopentadecanoyl-CDPdiacylglycerolsn-glycerol-3-phosphate 3-phosphatidyltransferase, EC 2.7.8.5
   CDP-1,2-dianteisopentadecanoylglycerol (12-methyl-tetradecanoyl, anteiso-C15) + Glycerol 3-phosphate => CMP + H+ + Phosphatidylglycerophosphate (12-methyl-tetradecanoyl, anteiso-C15)  (cytosol)
   Genes: ERR2230081.contigs.RAST.CDS.938

58. anteisopentadecanoyl-Phosphatidylglycerophosphate phosphohydrolase, EC 3.1.3.27
   H2O + Phosphatidylglycerophosphate (12-methyl-tetradecanoyl, anteiso-C15) => Phosphatidylglycerol (12-methyl-tetradecanoyl, anteiso-C15) + phosphate  (cytosol)
   Genes: ERR2230081.contigs.RAST.CDS.936

59. isotetradecanoyl-CDPdiacylglycerolsn-glycerol-3-phosphate 3-phosphatidyltransferase, EC 2.7.8.5
   CDP-1,2-diisotetradecanoylglycerol (12-methyl-tridecanoyl, iso-C14) + Glycerol 3-phosphate => CMP + H+ + Phosphatidylglycerophosphate (12-methyltridecanoyl, iso-C14)  (cytosol)
   Genes: ERR2230081.contigs.RAST.CDS.938

60. isotetradecanoyl-Phosphatidylglycerophosphate phosphohydrolase, EC 3.1.3.27
   H2O + Phosphatidylglycerophosphate (12-methyltridecanoyl, iso-C14) => Phosphatidylglycerol (12-methyltridecanoyl, iso-C14) + phosphate  (cytosol)
   Genes: ERR2230081.contigs.RAST.CDS.936

61. isopentadecanoyl-CDPdiacylglycerolsn-glycerol-3-phosphate 3-phosphatidyltransferase, EC 2.7.8.5
   CDP-1,2-diisopentadecanoylglycerol (13-methyl-tetradecanoyl, iso-C15) + Glycerol 3-phosphate => CMP + H+ + Phosphatidylglycerophosphate (13-methyltetradecanoyl, iso-C15)  (cytosol)
   Genes: ERR2230081.contigs.RAST.CDS.938

62. isopentadecanoyl-Phosphatidylglycerophosphate phosphohydrolase, EC 3.1.3.27
   H2O + Phosphatidylglycerophosphate (13-methyltetradecanoyl, iso-C15) => Phosphatidylglycerol (13-methyltetradecanoyl, iso-C15) + phosphate  (cytosol)
   Genes: ERR2230081.contigs.RAST.CDS.936

63. isohexadecanoyl-CDPdiacylglycerolsn-glycerol-3-phosphate 3-phosphatidyltransferase, EC 2.7.8.5
   CDP-1,2-diisohexadecanoylglycerol (14-methyl-pentadecanoyl, iso-C16) + Glycerol 3-phosphate => CMP + H+ + Phosphatidylglycerophosphate (14-methylpentadecanoyl, iso-C16)  (cytosol)
   Genes: ERR2230081.contigs.RAST.CDS.938

64. isohexadecanoyl-Phosphatidylglycerophosphate phosphohydrolase, EC 3.1.3.27
   H2O + Phosphatidylglycerophosphate (14-methylpentadecanoyl, iso-C16) => Phosphatidylglycerol (14-methylpentadecanoyl, iso-C16) + phosphate  (cytosol)
   Genes: ERR2230081.contigs.RAST.CDS.936

65. Phosphatidylserine syntase (n-C14:0), EC 2.7.8.8
   CDP-1,2-ditetradecanoylglycerol + L-serine => CMP + H+ + phosphatidylserine (ditetradecanoyl, n-C14:0)  (cytosol)
   Genes: ERR2230081.contigs.RAST.CDS.3727

66. Phosphatidylserine decarboxylase (n-C14:0), EC 4.1.1.65
   H+ + phosphatidylserine (ditetradecanoyl, n-C14:0) => CO2 + phosphatidylethanolamine (ditetradecanoyl, n-C14:0)  (cytosol)
   Genes: ERR2230081.contigs.RAST.CDS.3728

67. stearoyl-1-acylglycerol-3-phosphate O-acyltransferase, EC 2.3.1.51
   1-octadecanoyl-sn-glycerol 3-phosphate + Stearoyl-CoA (n-C18:0CoA) => CoA + 1,2-dioctadecanoyl-sn-glycerol 3-phosphate  (cytosol)
   Genes: ERR2230081.contigs.RAST.CDS.5308

68. CDP-diacylglycerol synthetase (n-C18:0), EC 2.7.7.41
   CTP + H+ + 1,2-dioctadecanoyl-sn-glycerol 3-phosphate => CDP-1,2-dioctadecanoylglycerol + Diphosphate  (cytosol)
   Genes: ERR2230081.contigs.RAST.CDS.3608

69. Phosphatidylserine syntase (n-C18:0), EC 2.7.8.8
   CDP-1,2-dioctadecanoylglycerol + L-serine => CMP + H+ + phosphatidylserine (dioctadecanoyl, n-C18:0)  (cytosol)
   Genes: ERR2230081.contigs.RAST.CDS.3727

70. Phosphatidylserine decarboxylase (n-C18:0), EC 4.1.1.65
   H+ + phosphatidylserine (dioctadecanoyl, n-C18:0) => CO2 + phosphatidylethanolamine (dioctadecanoyl, n-C18:0)  (cytosol)
   Genes: ERR2230081.contigs.RAST.CDS.3728

71. palmitoyl-1-acylglycerol-3-phosphate O-acyltransferase, EC 2.3.1.51
   1-hexadecanoyl-sn-glycerol 3-phosphate + Palmitoyl-CoA (n-C16:0CoA) => CoA + 1,2-dihexadecanoyl-sn-glycerol 3-phosphate  (cytosol)
   Genes: ERR2230081.contigs.RAST.CDS.5308

72. CDP-diacylglycerol synthetase (n-C16:0), EC 2.7.7.41
   CTP + H+ + 1,2-dihexadecanoyl-sn-glycerol 3-phosphate => CDP-1,2-dihexadecanoylglycerol + Diphosphate  (cytosol)
   Genes: ERR2230081.contigs.RAST.CDS.3608

73. Phosphatidylserine syntase (n-C16:0), EC 2.7.8.8
   CDP-1,2-dihexadecanoylglycerol + L-serine => CMP + H+ + phosphatidylserine (dihexadecanoyl, n-C16:0)  (cytosol)
   Genes: ERR2230081.contigs.RAST.CDS.3727

74. Phosphatidylserine decarboxylase (n-C16:0), EC 4.1.1.65
   H+ + phosphatidylserine (dihexadecanoyl, n-C16:0) => CO2 + phosphatidylethanolamine (dihexadecanoyl, n-C16:0)  (cytosol)
   Genes: ERR2230081.contigs.RAST.CDS.3728

75. isotetradecanoyl-1-acylglycerol-3-phosphate O-acyltransferase, EC 2.3.1.51
   1-isotetradecanoyl-sn-glycerol 3-phosphate (12-methyl-tridecanoyl, iso-C14) + fa1coa,Iso-C14:0 CoA Isotetradecanoyl-CoA => CoA + H+ + 1,2-diisotetradecanoyl-sn-glycerol 3-phosphate (12-methyl-tridecanoyl, iso-C14)  (cytosol)
   Genes: ERR2230081.contigs.RAST.CDS.5308

76. isotetradecanoyl-phosphatidate cytidylyltransferase, EC 2.7.7.41
   CTP + H+ + 1,2-diisotetradecanoyl-sn-glycerol 3-phosphate (12-methyl-tridecanoyl, iso-C14) => CDP-1,2-diisotetradecanoylglycerol (12-methyl-tridecanoyl, iso-C14) + Diphosphate  (cytosol)
   Genes: ERR2230081.contigs.RAST.CDS.3608

77. isotetradecanoyl-CDPdiacylglycerol-serine O-phosphatidyltransferase, EC 2.7.8.8
   CDP-1,2-diisotetradecanoylglycerol (12-methyl-tridecanoyl, iso-C14) + L-serine => CMP + H+ + Phosphatidylserine (12-methyl-tridecanoyl, iso-C14)  (cytosol)
   Genes: ERR2230081.contigs.RAST.CDS.3727

78. isotetradecanoyl-phosphatidylserine decarboxylase, EC 4.1.1.65
   H+ + Phosphatidylserine (12-methyl-tridecanoyl, iso-C14) => CO2 + Phosphatidylethanolamine (12-methyl-tridecanoyl, iso-C14)  (cytosol)
   Genes: ERR2230081.contigs.RAST.CDS.3728

79. isopentadecanoyl-1-acylglycerol-3-phosphate O-acyltransferase, EC 2.3.1.51
   1-isopentadecanoyl-sn-glycerol 3-phosphate (13-methyl-tetradecanoyl, iso-C15) + fa3coa,Iso-C15:0 CoA Isopentadecanoyl-CoA => CoA + H+ + 1,2-diisopentadecanoyl-sn-glycerol 3-phosphate (13-methyl-tetradecanoyl, iso-C15)  (cytosol)
   Genes: ERR2230081.contigs.RAST.CDS.5308

80. isopentadecanoyl-phosphatidate cytidylyltransferase, EC 2.7.7.41
   CTP + H+ + 1,2-diisopentadecanoyl-sn-glycerol 3-phosphate (13-methyl-tetradecanoyl, iso-C15) => CDP-1,2-diisopentadecanoylglycerol (13-methyl-tetradecanoyl, iso-C15) + Diphosphate  (cytosol)
   Genes: ERR2230081.contigs.RAST.CDS.3608

81. isopentadecanoyl-CDPdiacylglycerol-serine O-phosphatidyltransferase, EC 2.7.8.8
   CDP-1,2-diisopentadecanoylglycerol (13-methyl-tetradecanoyl, iso-C15) + L-serine => CMP + H+ + Phosphatidylserine (13-methyl-tetradecanoyl, iso-C15)  (cytosol)
   Genes: ERR2230081.contigs.RAST.CDS.3727

82. isopentadecanoyl-phosphatidylserine decarboxylase, EC 4.1.1.65
   H+ + Phosphatidylserine (13-methyl-tetradecanoyl, iso-C15) => CO2 + Phosphatidylethanolamine (13-methyl-tetradecanoyl, iso-C15)  (cytosol)
   Genes: ERR2230081.contigs.RAST.CDS.3728

83. isohexadecanoyl-1-acylglycerol-3-phosphate O-acyltransferase, EC 2.3.1.51
   1-isohexadecanoyl-sn-glycerol 3-phosphate (14-methyl-pentadecanoyl, iso-C16) + fa6coa,Iso-C16:0 CoA Isohexadecanoyl-CoA => CoA + H+ + 1,2-diisohexadecanoyl-sn-glycerol 3-phosphate (14-methyl-pentadecanoyl, iso-C16)  (cytosol)
   Genes: ERR2230081.contigs.RAST.CDS.5308

84. isohexadecanoyl-phosphatidate cytidylyltransferase, EC 2.7.7.41
   CTP + H+ + 1,2-diisohexadecanoyl-sn-glycerol 3-phosphate (14-methyl-pentadecanoyl, iso-C16) => CDP-1,2-diisohexadecanoylglycerol (14-methyl-pentadecanoyl, iso-C16) + Diphosphate  (cytosol)
   Genes: ERR2230081.contigs.RAST.CDS.3608

85. isohexadecanoyl-CDPdiacylglycerol-serine O-phosphatidyltransferase, EC 2.7.8.8
   CDP-1,2-diisohexadecanoylglycerol (14-methyl-pentadecanoyl, iso-C16) + L-serine => CMP + H+ + Phosphatidylserine (14-methyl-pentadecanoyl, iso-C16)  (cytosol)
   Genes: ERR2230081.contigs.RAST.CDS.3727

86. isohexadecanoyl-phosphatidylserine decarboxylase, EC 4.1.1.65
   H+ + Phosphatidylserine (14-methyl-pentadecanoyl, iso-C16) => CO2 + Phosphatidylethanolamine (14-methyl-pentadecanoyl, iso-C16)  (cytosol)
   Genes: ERR2230081.contigs.RAST.CDS.3728

87. anteisopentadecanoyl-1-acylglycerol-3-phosphate O-acyltransferase, EC 2.3.1.51
   1-anteisopentadecanoyl-sn-glycerol 3-phosphate (12-methyl-tetradecanoyl, anteiso-C15) + fa4coa,Anteiso-C15:0 CoA Anteisopentadecanoyl-CoA => CoA + H+ + 1,2-dianteisopentadecanoyl-sn-glycerol 3-phosphate (12-methyl-tetradecanoyl, anteiso-C15)  (cytosol)
   Genes: ERR2230081.contigs.RAST.CDS.5308

88. anteisopentadecanoyl-phosphatidate cytidylyltransferase, EC 2.7.7.41
   CTP + H+ + 1,2-dianteisopentadecanoyl-sn-glycerol 3-phosphate (12-methyl-tetradecanoyl, anteiso-C15) => CDP-1,2-dianteisopentadecanoylglycerol (12-methyl-tetradecanoyl, anteiso-C15) + Diphosphate  (cytosol)
   Genes: ERR2230081.contigs.RAST.CDS.3608

89. anteisopentadecanoyl-CDPdiacylglycerol-serine O-phosphatidyltransferase, EC 2.7.8.8
   CDP-1,2-dianteisopentadecanoylglycerol (12-methyl-tetradecanoyl, anteiso-C15) + L-serine => CMP + H+ + Phosphatidylserine (12-methyl-tetradecanoyl, anteiso-C15)  (cytosol)
   Genes: ERR2230081.contigs.RAST.CDS.3727

90. anteisopentadecanoyl-phosphatidylserine decarboxylase, EC 4.1.1.65
   H+ + Phosphatidylserine (12-methyl-tetradecanoyl, anteiso-C15) => CO2 + Phosphatidylethanolamine (12-methyl-tetradecanoyl, anteiso-C15)  (cytosol)
   Genes: ERR2230081.contigs.RAST.CDS.3728

91. CDP-diacylglycerol synthetase (n-C12:0), EC 2.7.7.41
   CTP + H+ + 1,2-didodecanoyl-sn-glycerol 3-phosphate => CDP-1,2-didodecanoylglycerol + Diphosphate  (cytosol)
   Genes: ERR2230081.contigs.RAST.CDS.3608

92. Phosphatidylserine syntase (n-C12:0), EC 2.7.8.8
   CDP-1,2-didodecanoylglycerol + L-serine => CMP + H+ + phosphatidylserine (didodecanoyl, n-C12:0)  (cytosol)
   Genes: ERR2230081.contigs.RAST.CDS.3727

93. Phosphatidylserine decarboxylase (n-C12:0), EC 4.1.1.65
   H+ + phosphatidylserine (didodecanoyl, n-C12:0) => CO2 + phosphatidylethanolamine (didodecanoyl, n-C12:0)  (cytosol)
   Genes: ERR2230081.contigs.RAST.CDS.3728

94. 1-tetradecanoyl-sn-glycerol 3-phosphate O-acyltransferase (n-C14:0), EC 2.3.1.51
   1-tetradecanoyl-sn-glycerol 3-phosphate + Myristoyl-ACP (n-C14:0ACP) => acyl carrier protein + 1,2-ditetradecanoyl-sn-glycerol 3-phosphate  (cytosol)
   Genes: ERR2230081.contigs.RAST.CDS.5308

95. 1-tetradec-7-enoyl-sn-glycerol 3-phosphate O-acyltransferase (n-C14:1), EC 2.3.1.51
   1-tetradec-7-enoyl-sn-glycerol 3-phosphate + cis-tetradec-7-enoyl-[acyl-carrier protein] (n-C14:1) => acyl carrier protein + 1,2-ditetradec-7-enoyl-sn-glycerol 3-phosphate  (cytosol)
   Genes: ERR2230081.contigs.RAST.CDS.5308

96. CDP-diacylglycerol synthetase (n-C14:1), EC 2.7.7.41
   CTP + H+ + 1,2-ditetradec-7-enoyl-sn-glycerol 3-phosphate => CDP-1,2-ditetradec-7-enoylglycerol + Diphosphate  (cytosol)
   Genes: ERR2230081.contigs.RAST.CDS.3608

97. Phosphatidylserine syntase (n-C14:1), EC 2.7.8.8
   CDP-1,2-ditetradec-7-enoylglycerol + L-serine => CMP + H+ + phosphatidylserine (ditetradec-7-enoyl, n-C14:1)  (cytosol)
   Genes: ERR2230081.contigs.RAST.CDS.3727

98. Phosphatidylserine decarboxylase (n-C14:1), EC 4.1.1.65
   H+ + phosphatidylserine (ditetradec-7-enoyl, n-C14:1) => CO2 + phosphatidylethanolamine (ditetradec-7-enoyl, n-C14:1)  (cytosol)
   Genes: ERR2230081.contigs.RAST.CDS.3728

99. 1-hexadecanoyl-sn-glycerol 3-phosphate O-acyltransferase (n-C16:0), EC 2.3.1.51
   1-hexadecanoyl-sn-glycerol 3-phosphate + Palmitoyl-ACP (n-C16:0ACP) => acyl carrier protein + 1,2-dihexadecanoyl-sn-glycerol 3-phosphate  (cytosol)
   Genes: ERR2230081.contigs.RAST.CDS.5308

100. 1-hexadec-7-enoyl-sn-glycerol 3-phosphate O-acyltransferase (n-C16:1), EC 2.3.1.51
   1-hexadec-9-enoyl-sn-glycerol 3-phosphate + cis-hexadec-9-enoyl-[acyl-carrier protein] (n-C16:1) => acyl carrier protein + 1,2-dihexadec-9-enoyl-sn-glycerol 3-phosphate  (cytosol)
   Genes: ERR2230081.contigs.RAST.CDS.5308

101. CDP-diacylglycerol synthetase (n-C16:1), EC 2.7.7.41
   CTP + H+ + 1,2-dihexadec-9-enoyl-sn-glycerol 3-phosphate => CDP-1,2-dihexadec-9-enoylglycerol + Diphosphate  (cytosol)
   Genes: ERR2230081.contigs.RAST.CDS.3608

102. Phosphatidylserine syntase (n-C16:1), EC 2.7.8.8
   CDP-1,2-dihexadec-9-enoylglycerol + L-serine => CMP + H+ + phosphatidylserine (dihexadec-9-enoyl, n-C16:1)  (cytosol)
   Genes: ERR2230081.contigs.RAST.CDS.3727

103. Phosphatidylserine decarboxylase (n-C16:1), EC 4.1.1.65
   H+ + phosphatidylserine (dihexadec-9-enoyl, n-C16:1) => CO2 + phosphatidylethanolamine (dihexadec-9enoyl, n-C16:1)  (cytosol)
   Genes: ERR2230081.contigs.RAST.CDS.3728

104. 1-octadecanoyl-sn-glycerol 3-phosphate O-acyltransferase (n-C18:0), EC 2.3.1.51
   1-octadecanoyl-sn-glycerol 3-phosphate + Octadecanoyl-ACP (n-C18:0ACP) => acyl carrier protein + 1,2-dioctadecanoyl-sn-glycerol 3-phosphate  (cytosol)
   Genes: ERR2230081.contigs.RAST.CDS.5308

105. 1-octadec-7-enoyl-sn-glycerol 3-phosphate O-acyltransferase (n-C18:1), EC 2.3.1.51
   1-octadec-11-enoyl-sn-glycerol 3-phosphate + cis-octadec-11-enoyl-[acyl-carrier protein] (n-C18:1) => acyl carrier protein + 1,2-dioctadec-11-enoyl-sn-glycerol 3-phosphate  (cytosol)
   Genes: ERR2230081.contigs.RAST.CDS.5308

106. CDP-diacylglycerol synthetase (n-C18:1), EC 2.7.7.41
   CTP + H+ + 1,2-dioctadec-11-enoyl-sn-glycerol 3-phosphate => CDP-1,2-dioctadec-11-enoylglycerol + Diphosphate  (cytosol)
   Genes: ERR2230081.contigs.RAST.CDS.3608

107. Phosphatidylserine syntase (n-C18:1), EC 2.7.8.8
   CDP-1,2-dioctadec-11-enoylglycerol + L-serine => CMP + H+ + phosphatidylserine (dioctadec-11-enoyl, n-C18:1)  (cytosol)
   Genes: ERR2230081.contigs.RAST.CDS.3727

108. Phosphatidylserine decarboxylase (n-C18:1), EC 4.1.1.65
   H+ + phosphatidylserine (dioctadec-11-enoyl, n-C18:1) => CO2 + phosphatidylethanolamine (dioctadec-11-enoyl, n-C18:1)  (cytosol)
   Genes: ERR2230081.contigs.RAST.CDS.3728

109. Glycerophosphodiester Phosphodiesterase (Glycerophosphocholine), EC 3.1.4.2, 3.1.4.46
   sn-Glycero-3-phosphocholine + H2O => Choline + Glycerol 3-phosphate + H+  (cytosol)
   Genes: ERR2230081.contigs.RAST.CDS.1403 or ERR2230081.contigs.RAST.CDS.5343 or ERR2230081.contigs.RAST.CDS.167 or ERR2230081.contigs.RAST.CDS.2851 or ERR2230081.contigs.RAST.CDS.1673 or ERR2230081.contigs.RAST.CDS.1402 or ERR2230081.contigs.RAST.CDS.4501

110. Glycerophosphodiester phosphodiesterase (Glycerophosphoethanolamine), EC 3.1.4.46
   sn-Glycero-3-phosphoethanolamine + H2O => Ethanolamine + Glycerol 3-phosphate + H+  (cytosol)
   Genes: ERR2230081.contigs.RAST.CDS.4501 or ERR2230081.contigs.RAST.CDS.1402 or ERR2230081.contigs.RAST.CDS.1673 or ERR2230081.contigs.RAST.CDS.2851 or ERR2230081.contigs.RAST.CDS.167 or ERR2230081.contigs.RAST.CDS.5343 or ERR2230081.contigs.RAST.CDS.1403

111. Glycerophosphodiester phosphodiesterase (Glycerophosphoglycerol), EC 3.1.4.46
   Glycerophosphoglycerol + H2O => Glycerol 3-phosphate + Glycerol + H+  (cytosol)
   Genes: ERR2230081.contigs.RAST.CDS.1403 or ERR2230081.contigs.RAST.CDS.5343 or ERR2230081.contigs.RAST.CDS.167 or ERR2230081.contigs.RAST.CDS.2851 or ERR2230081.contigs.RAST.CDS.1673 or ERR2230081.contigs.RAST.CDS.1402 or ERR2230081.contigs.RAST.CDS.4501

Subsystem: Glycerophospholipid metabolism